A KEGG organism pathway
Organism: Levilactobacillus acidifarinae DSM 19394
Projected from a reference pathway through KEGG orthologs, so not all of it need apply to this organism.
Only part of this genome's gene assignments is listed here.

[Reactions]
- (R)-Mevalonate => (R)-5-Phosphomevalonate. ATP + (R)-Mevalonate <=> ADP + (R)-5-Phosphomevalonate (R02245, EC 2.7.1.36). Catalysed by mevalonate kinase: mvk (JCM15949_15340).

This pathway is Terpenoid backbone biosynthesis - Levilactobacillus acidifarinae DSM 19394.
KEGG pathway lacd00900
Class: Metabolism > Metabolism of terpenoids and polyketides
